Organism: Devosia insulae DS-56. Proteins placed by automatic annotation (unreviewed entries).

Sub-pathway: GMP from guanine
Step 1 of 1: hypoxanthine phosphoribosyltransferase (EC 2.4.2.8); xanthine phosphoribosyltransferase (EC 2.4.2.22). Genes: gpt (VW23_019360, A0A1E5XQH0)
  GMP + diphosphate = guanine + 5-phospho-alpha-D-ribose 1-diphosphate [RHEA:25424]
  IMP + diphosphate = hypoxanthine + 5-phospho-alpha-D-ribose 1-diphosphate [RHEA:17973]
  XMP + diphosphate = xanthine + 5-phospho-alpha-D-ribose 1-diphosphate [RHEA:10800]

Pathway: GMP biosynthesis via salvage pathway (purine metabolism) in Devosia insulae DS-56.
